A KEGG organism pathway
Organism: Shewanella sediminis (Prokaryotes > Bacteria > other Gammaproteobacteria > Shewanella)
The steps and any description are KEGG's general ones. This genome's genes are matched to them by orthology.

[Reactions]
  L-Selenocysteine => L-Alanine + Hydrogen selenide. L-Selenocysteine + Reduced acceptor <=> Hydrogen selenide + L-Alanine + Acceptor (R03599, EC 4.4.1.16). Catalysed by cysteine desulfurase / selenocysteine lyase: Ssed_0854.
  Hydrogen selenide => Selenophosphoric acid. ATP + Hydrogen selenide + H2O <=> AMP + Selenophosphoric acid + Orthophosphate (R03595, EC 2.7.9.3). Catalysed by selenide, water dikinase: Ssed_4341.
  Selenate => Adenylyl selenate. ATP + Selenate <=> Diphosphate + Adenylyl selenate (R04929, EC 2.7.7.4). Catalysed by sulfate adenylyltransferase subunit 1: Ssed_2960, Ssed_2987; sulfate adenylyltransferase subunit 2: Ssed_2961, Ssed_2988.
  L-Selenocysteine => L-Selenocystathionine. O-Phosphorylhomoserine + L-Selenocysteine <=> L-Selenocystathionine + Orthophosphate (R04944, EC 2.5.1.48). Catalysed by cystathionine gamma-synthase: Ssed_4041.
  L-Selenocystathionine => Selenohomocysteine. L-Selenocystathionine + H2O <=> Selenohomocysteine + Ammonia + Pyruvate (R04941, EC 4.4.1.13). Catalysed by cysteine-S-conjugate beta-lyase: Ssed_2496.
  Selenohomocysteine => L-Selenomethionine. Selenohomocysteine + 5-Methyltetrahydropteroyltri-L-glutamate <=> L-Selenomethionine + Tetrahydropteroyltri-L-glutamate (R09365, EC 2.1.1.13, 2.1.1.14). Catalysed by 5-methyltetrahydrofolate--homocysteine methyltransferase: Ssed_3739; 5-methyltetrahydropteroyltriglutamate--homocysteine methyltransferase: Ssed_3555.
  L-Selenomethionine => Methaneselenol. L-Selenomethionine + H2O <=> Methaneselenol + Ammonia + 2-Oxobutanoate (R04770, EC 4.4.1.11). Catalysed by methionine-gamma-lyase: Ssed_1559.
  L-Selenomethionine => Selenomethionyl-tRNA(Met). ATP + L-Selenomethionine + tRNA(Met) <=> AMP + Diphosphate + Selenomethionyl-tRNA(Met) (R04773, EC 6.1.1.10). Catalysed by methionyl-tRNA synthetase: Ssed_2653.
  L-Selenocysteine => L-Selenocystathionine. O-Succinyl-L-homoserine + L-Selenocysteine <=> L-Selenocystathionine + Succinate (R04946, EC 2.5.1.48). Catalysed by cystathionine gamma-synthase: Ssed_4041.
  Selenite => Hydrogen selenide. Hydrogen selenide + 3 NADP+ + 3 H2O <=> Selenite + 3 NADPH + 5 H+ (R03596, EC 1.8.1.9). Catalysed by thioredoxin reductase (NADPH): Ssed_2124.
  Methylselenic acid => Methaneselenol. 2 NADPH + 2 H+ + Methylselenic acid <=> 2 NADP+ + 2 H2O + Methaneselenol (R09372, EC 1.8.1.9). Catalysed by thioredoxin reductase (NADPH): Ssed_2124.

Name of this pathway: Selenocompound metabolism - Shewanella sediminis
KEGG pathway sse00450
Class: Metabolism > Metabolism of other amino acids
